One subsystem of EMBL GEMs Flavobacterium cauense R2A 7, a genome-scale metabolic model of Flavobacterium cauense R2A 7: 3 reactions and 3 genes.
The model file names no subsystems; reactions are grouped by the subsystem or pathway that their identifiers have in BiGG, VMH, KEGG or MetaCyc, so a group may be only a fragment of its pathway.

reaction | equation | compartment | EC | gene rule | PMID
ACP1 FMN | FMN + H2O → Phosphate + Riboflavin | cytosol | 3.1.3.2 | WP_023569292.1 | -
GTP cyclohydrolase II | GTP + 3 H2O → Formate + 2 H+ + Diphosphate + 2 5 Diamino 6 hydroxy 4 5 phosphoribosylamino pyrimidine | cytosol | - | WP_023571478.1 | -
Diaminohydroxyphosphoribosylaminopyrimidine deaminase | H+ + H2O + 2 5 Diamino 6 hydroxy 4 5 phosphoribosylamino pyrimidine → 5-Amino-6-(5'-phosphoribosylamino)uracil + Ammonium | cytosol | - | WP_035117953.1 | -

Genes: WP_023569292.1, WP_035117953.1, WP_023571478.1

Subsystem: Riboflavin metabolism